Organism: Maribacter aurantiacus. Proteins placed by automatic annotation (unreviewed entries).

Sub-pathway: malonyl-CoA from acetyl-CoA
Step 1 of 1: biotin carboxylase (EC 6.3.4.14). Genes: accC (FEK29_02110, A0A5R8MAK6)
  N(6)-biotinyl-L-lysyl-[protein] + hydrogencarbonate + ATP = N(6)-carboxybiotinyl-L-lysyl-[protein] + ADP + phosphate + H(+) [RHEA:13501]
Step 1 of 1: acetyl-CoA carboxytransferase (EC 2.1.3.15). Genes: accD (FEK29_15565, A0A5R8LZA7), accA (FEK29_06980, A0A5R8M8M6)
  N(6)-carboxybiotinyl-L-lysyl-[protein] + acetyl-CoA = N(6)-biotinyl-L-lysyl-[protein] + malonyl-CoA [RHEA:54728]

Pathway: malonyl-CoA biosynthesis (lipid metabolism) in Maribacter aurantiacus.
